UDP-alpha-D-xylose biosynthesis in Bos mutus

Class: Nucleotide-sugar biosynthesis. Proteins placed by automatic annotation (unreviewed entries).

Sub-pathway: UDP-alpha-D-xylose from UDP-alpha-D-glucuronate
Step 1 of 1: UDP-glucuronate decarboxylase (EC 4.1.1.35). Genes: E5288_WYG009748 (A0A6B0R3Y6), E5288_WYG014577 (A0A6B0R7S8)
  UDP-alpha-D-glucuronate + H(+) = UDP-alpha-D-xylose + CO2 [RHEA:23916]
